# Solute transport > channel-mediated transport > CorA-type metal cation channel activities > metal cation channel

Organism: Solanum tuberosum
Source: MapMan bin assignment (Mercator4 v7, UniTato)

Genes assigned to this bin (2):
- Soltu.DM.08G018360
- Soltu.DM.10G013200

Identifier: 24.3.3.1
Parent bin: Solute transport > channel-mediated transport > CorA-type metal cation channel activities
